Organism: Flaviaesturariibacter aridisoli. Proteins placed by automatic annotation (unreviewed entries).

Sub-pathway: L-histidine from 5-phospho-alpha-D-ribose 1-diphosphate
Step 1 of 9: ATP phosphoribosyltransferase (EC 2.4.2.17). Genes: hisG (E0486_12910, A0A4R4DYK2)
  1-(5-phospho-beta-D-ribosyl)-ATP + diphosphate = 5-phospho-alpha-D-ribose 1-diphosphate + ATP [RHEA:18473]
Step 3 of 9: phosphoribosyl-AMP cyclohydrolase (EC 3.5.4.19); phosphoribosyl-ATP diphosphatase (EC 3.6.1.31). Genes: hisI (E0486_14545, A0A4R4DW42)
  1-(5-phospho-beta-D-ribosyl)-5'-AMP + H2O = 1-(5-phospho-beta-D-ribosyl)-5-[(5-phospho-beta-D-ribosylamino)methylideneamino]imidazole-4-carboxamide [RHEA:20049]
  1-(5-phospho-beta-D-ribosyl)-ATP + H2O = 1-(5-phospho-beta-D-ribosyl)-5'-AMP + diphosphate + H(+) [RHEA:22828]
Step 4 of 9: 1-(5-phosphoribosyl)-5-[(5-phosphoribosylamino)methylideneamino]imidazole-4-carboxamide isomerase (EC 5.3.1.16). Genes: hisA (E0486_14510, A0A4R4DW29)
  1-(5-phospho-beta-D-ribosyl)-5-[(5-phospho-beta-D-ribosylamino)methylideneamino]imidazole-4-carboxamide = 5-[(5-phospho-1-deoxy-D-ribulos-1-ylimino)methylamino]-1-(5-phospho-beta-D-ribosyl)imidazole-4-carboxamide [RHEA:15469]
Step 5 of 9: imidazole glycerol-phosphate synthase (EC 4.3.2.10). Genes: hisF (E0486_14515, A0A4R4E147), hisF (E0486_07170, A0A4R4E164)
  5-[(5-phospho-1-deoxy-D-ribulos-1-ylimino)methylamino]-1-(5-phospho-beta-D-ribosyl)imidazole-4-carboxamide + L-glutamine = D-erythro-1-(imidazol-4-yl)glycerol 3-phosphate + 5-amino-1-(5-phospho-beta-D-ribosyl)imidazole-4-carboxamide + L-glutamate + H(+) [RHEA:24793]
Step 5 of 9: imidazole glycerol-phosphate synthase (EC 4.3.2.10); glutaminase (EC 3.5.1.2). Genes: hisH (E0486_14505, A0A4R4DXW0), hisH (E0486_07165, A0A4R4E630)
  5-[(5-phospho-1-deoxy-D-ribulos-1-ylimino)methylamino]-1-(5-phospho-beta-D-ribosyl)imidazole-4-carboxamide + L-glutamine = D-erythro-1-(imidazol-4-yl)glycerol 3-phosphate + 5-amino-1-(5-phospho-beta-D-ribosyl)imidazole-4-carboxamide + L-glutamate + H(+) [RHEA:24793]
  L-glutamine + H2O = L-glutamate + NH4(+) [RHEA:15889]
Step 6 of 9: imidazoleglycerol-phosphate dehydratase (EC 4.2.1.19); histidinol-phosphatase (EC 3.1.3.15). Genes: hisB (E0486_12895, A0A4R4DWY2)
  D-erythro-1-(imidazol-4-yl)glycerol 3-phosphate = 3-(imidazol-4-yl)-2-oxopropyl phosphate + H2O [RHEA:11040]
  L-histidinol phosphate + H2O = L-histidinol + phosphate [RHEA:14465]
Step 7 of 9: histidinol-phosphate transaminase (EC 2.6.1.9). Genes: hisC (E0486_12900, A0A4R4E1Z7)
  L-histidinol phosphate + 2-oxoglutarate = 3-(imidazol-4-yl)-2-oxopropyl phosphate + L-glutamate [RHEA:23744]
Step 9 of 9: histidinol dehydrogenase (EC 1.1.1.23). Genes: hisD (E0486_12905, A0A4R4DX65)
  L-histidinol + 2 NAD(+) + H2O = L-histidine + 2 NADH + 3 H(+) [RHEA:20641]

Pathway: L-histidine biosynthesis (amino-acid biosynthesis) in Flaviaesturariibacter aridisoli.
